# Multi-process regulation > Rop-GTPase regulatory system > ROP GTPase effector activities > GTPase effector (RIP)

Organism: Gossypium hirsutum
Source: MapMan bin assignment (PLAZA 5.0)

Genes assigned to this bin (14):
Gohir.D09G102400, Gohir.A04G046520, Gohir.A01G217000, Gohir.D01G205700, Gohir.D01G029700, Gohir.A09G105600, Gohir.A07G155810, Gohir.A01G041900, Gohir.D05G077800, Gohir.A04G076700, Gohir.A05G075000, Gohir.D09G147500, Gohir.A09G151900, Gohir.D04G115700

Identifier: 27.4.5.1
Parent bin: Multi-process regulation > Rop-GTPase regulatory system > ROP GTPase effector activities
